Phosphatidylethanolamine biosynthesis in Sapientia aquatica

Class: Phospholipid metabolism. Proteins placed by automatic annotation (unreviewed entries).

Sub-pathway: phosphatidylethanolamine from CDP-diacylglycerol
Step 2 of 2: phosphatidylserine decarboxylase (EC 4.1.1.65). Genes: psd (E2I14_13505, A0A4R5VYN4)
  a 1,2-diacyl-sn-glycero-3-phospho-L-serine + H(+) = a 1,2-diacyl-sn-glycero-3-phosphoethanolamine + CO2 [RHEA:20828]
